MapMan bin: Protein modification > phosphorylation > CMGC protein kinase superfamily > protein kinase (SRPK)
Species: Pisum sativum
Database: MapMan bin assignment (PLAZA 5.0)
Identifier: 18.4.3.5
Parent bin: Protein modification > phosphorylation > CMGC protein kinase superfamily

Genes assigned to this bin (5):
- Psat0s3169g0080
- Psat0s957g0040
- Psat2g148000
- Psat4g105400
- Psat5g253840
